Gut microbiome atlas model msp_0141: Fructose and mannose metabolism
Organism: Blautia massiliensis (metagenomic species pangenome msp_0141)
14 reactions.
The model file names no subsystems; reactions are grouped by the subsystem or pathway that their identifiers have in BiGG, VMH, KEGG or MetaCyc, so a group may be only a fragment of its pathway.

reaction | equation | compartment | EC | gene rule | PMID
alpha-D-Glucose:NADP+ 1-oxidoreductase | NADPH + D-Glucose + H+ => NADP + Sorbitol | cytosol | 1.1.1.21 | - | -
D-Glucitol:NAD+ 2-oxidoreductase | NAD + Sorbitol <=> NADH + H+ + D-Fructose | cytosol | 1.1.1.14, 1.1.1.15 | - | -
Protein-N(pai)-phosphohistidine:sugar N(pai)-phosphotransferase | H+ + D-Fructose + Protein N-pros-phosphohistidine => D-fructose-1-phosphate + Protein histidine | cytosol | 2.7.1.69 | - | -
ATP:D-fructose-1-phosphate 6-phosphotransferase | ATP + D-fructose-1-phosphate => ADP + D-fructose-1,6-bisphosphate | cytosol | 2.7.1.56 | - | -
D-Fructose 1-phosphate D-glyceraldehyde-3-phosphate-lyase | D-fructose-1-phosphate => Glycerone-phosphate + D-Glyceraldehyde | cytosol | 4.1.2.13 | - | -
L-Fuculose-1-phosphate lactaldehyde-lyase | L-Fuculose1-phosphate <=> Glycerone-phosphate + L-Lactaldehyde | cytosol | 4.1.2.17 | - | -
L-Rhamnulose-1-phosphate lactaldehyde-lyase | L-Rhamnulose 1-phosphate <=> Glycerone-phosphate + L-Lactaldehyde | cytosol | 4.1.2.19 | - | -
ATP:L-rhamnulose 1-phosphotransferase | ATP + L-Rhamnulose <=> ADP + L-Rhamnulose 1-phosphate | cytosol | 2.7.1.5 | - | -
ATP:6-deoxy-L-galactose 1-phosphotransferase | ATP + L-Fucose <=> ADP + L-Fucose 1-phosphate | cytosol | 2.7.1.52 | - | -
L-Fucose ketol-isomerase | L-Fucose <=> L-Fuculose | cytosol | 5.3.1.25 | - | -
Protein-N(pai)-phosphohistidine:sugar N(pai)-phosphotransferase | H+ + D-Mannose + Protein N-pros-phosphohistidine => D-mannose-6-phosphate + Protein histidine | cytosol | 2.7.1.69 | - | -
D-Mannose 6-phosphate 1,6-phosphomutase | D-mannose-6-phosphate <=> D-Mannose1-phosphate | cytosol | 5.4.2.8 | - | -
GTP:alpha-D-mannose-1-phosphate guanylyltransferase | GTP + D-Mannose1-phosphate <=> PPi + GDP-mannose | cytosol | 2.7.7.13 | - | -
GDPmannose 4,6-hydro-lyase | GDP-mannose => H2O + GDP-4-dehydro-D-rhamnose | cytosol | 4.2.1.47 | - | -